One subsystem of AGORA2 Lactobacillus casei ERR2221237, a genome-scale metabolic model of Lactobacillus casei ERR2221237, version 2.01: 4 reactions and 4 genes.
Reactions are grouped by the subsystem they have in other AGORA2 strains.

1. Alanyl Aminopeptidase (Cys-Gly), EC 3.4.11.1, 3.4.11.2, 3.4.11.23, 3.4.13.-, 3.4.13.18
   L-cysteinylglycine + H2O -> L-cysteine + Glycine  (cytoplasm)
   Genes: ERR2221237.contigs.RAST.CDS.1994 or ERR2221237.contigs.RAST.CDS.866 or ERR2221237.contigs.RAST.CDS.1326

2. Gamma-Glutamylcysteine Synthetase, EC 6.3.2.2
   ATP + L-cysteine + L-glutamate -> ADP + gamma-L-Glutamyl-L-cysteine + H+ + phosphate  (cytoplasm)
   Genes: ERR2221237.contigs.RAST.CDS.666

3. Glutathione Synthetase, EC 6.3.2.3
   ATP + gamma-L-Glutamyl-L-cysteine + Glycine -> ADP + Reduced glutathione + H+ + phosphate  (cytoplasm)

4. Gamma-glutamyltransferase, EC 2.3.2.2
   L-cysteinylglycine + L-glutamate -> Reduced glutathione + H2O  (cytoplasm)

Subsystem: Glutathione metabolism